Pentose phosphate pathway - Paracoccus homiensis
KEGG pathway phoi00030
Organism: Paracoccus homiensis (Prokaryotes > Bacteria > Alphaproteobacteria > Paracoccus)
Projected from a reference pathway through KEGG orthologs, so not all of it need apply to this organism.
Only part of this genome's gene assignments is listed here.
Class: Metabolism > Carbohydrate metabolism

Pentose phosphate pathway, oxidative phase, glucose-6P => ribulose-5P (module M00006, complete in this genome):
(1) beta-D-Glucose 6-phosphate => D-Glucono-1,5-lactone 6-phosphate. beta-D-Glucose 6-phosphate + NADP+ <=> D-Glucono-1,5-lactone 6-phosphate + NADPH + H+ (R02736, EC 1.1.1.363, 1.1.1.49). Catalysed by glucose-6-phosphate 1-dehydrogenase: zwf (ACLISE_07585). Alternatively: beta-D-Glucose 6-phosphate + NAD+ <=> D-Glucono-1,5-lactone 6-phosphate + NADH + H+ (R10907, EC 1.1.1.363). Catalysed by glucose-6-phosphate 1-dehydrogenase: zwf.
(2) D-Glucono-1,5-lactone 6-phosphate => 6-Phospho-D-gluconate. D-Glucono-1,5-lactone 6-phosphate + H2O <=> 6-Phospho-D-gluconate (R02035, EC 3.1.1.31). Catalysed by 6-phosphogluconolactonase: pgl (ACLISE_07580).
(3) 6-Phospho-D-gluconate => D-Ribulose 5-phosphate. 6-Phospho-D-gluconate + NADP+ <=> D-Ribulose 5-phosphate + CO2 + NADPH + H+ (R01528, EC 1.1.1.44). Catalysed by 6-phosphogluconate dehydrogenase: gndA (ACLISE_04570). Alternatively: 6-Phospho-D-gluconate + NAD+ <=> D-Ribulose 5-phosphate + CO2 + NADH + H+ (R10221, EC 1.1.1.343). Catalysed by 6-phosphogluconate dehydrogenase: gndA.

Pentose phosphate pathway, non-oxidative phase, fructose-6P => ribose-5P (module M00007, complete in this genome):
(1) D-Fructose 6-phosphate + D-Glyceraldehyde 3-phosphate <=> D-Erythrose 4-phosphate + D-Xylulose 5-phosphate (R01067, EC 2.2.1.1). Catalysed by transketolase: tkt (ACLISE_05460).
(2) D-Erythrose 4-phosphate + D-Fructose 6-phosphate <=> Sedoheptulose 7-phosphate + D-Glyceraldehyde 3-phosphate. Sedoheptulose 7-phosphate + D-Glyceraldehyde 3-phosphate <=> D-Erythrose 4-phosphate + D-Fructose 6-phosphate (R08575, EC 2.2.1.2). Catalysed by transaldolase: fsa (ACLISE_00470).
(3) Sedoheptulose 7-phosphate + D-Glyceraldehyde 3-phosphate <=> D-Ribose 5-phosphate + D-Xylulose 5-phosphate (R01641, EC 2.2.1.1). Catalysed by transketolase: tkt.
(4) D-Xylulose 5-phosphate <=> D-Ribulose 5-phosphate. Reaction R01529.
(5) D-Ribulose 5-phosphate <=> D-Ribose 5-phosphate. D-Ribose 5-phosphate <=> D-Ribulose 5-phosphate (R01056, EC 5.3.1.6). Catalysed by ribose 5-phosphate isomerase A: rpiA (ACLISE_05950).

Entner-Doudoroff pathway, glucose-6P => glyceraldehyde-3P + pyruvate (module M00008, complete in this genome):
(1) beta-D-Glucose 6-phosphate => D-Glucono-1,5-lactone 6-phosphate. Reaction R02736 (zwf), as in step 1 of module M00006.
(2) D-Glucono-1,5-lactone 6-phosphate => 6-Phospho-D-gluconate. Reaction R02035 (pgl), as in step 2 of module M00006.
(3) 6-Phospho-D-gluconate => 2-Dehydro-3-deoxy-6-phospho-D-gluconate. 6-Phospho-D-gluconate <=> 2-Dehydro-3-deoxy-6-phospho-D-gluconate + H2O (R02036, EC 4.2.1.12). Catalysed by phosphogluconate dehydratase: edd (ACLISE_04210).
(4) 2-Dehydro-3-deoxy-6-phospho-D-gluconate <=> D-Glyceraldehyde 3-phosphate + Pyruvate (R05605, EC 4.1.2.14). Catalysed by 2-dehydro-3-deoxyphosphogluconate aldolase / (4S)-4-hydroxy-2-oxoglutarate aldolase: eda (ACLISE_06000).

Pentose phosphate pathway (Pentose phosphate cycle) (module M00004, partly present):
(1) beta-D-Glucose 6-phosphate => D-Glucono-1,5-lactone 6-phosphate. Reaction R02736 (zwf), as in step 1 of module M00006. Alternatively: Reaction R10907 (zwf), as in step 1 of module M00006.
(2) D-Glucono-1,5-lactone 6-phosphate => 6-Phospho-D-gluconate. Reaction R02035 (pgl), as in step 2 of module M00006.
(3) 6-Phospho-D-gluconate => D-Ribulose 5-phosphate. Reaction R01528 (gndA), as in step 3 of module M00006. Alternatively: Reaction R10221 (gndA), as in step 3 of module M00006.
(4) D-Ribulose 5-phosphate <=> D-Xylulose 5-phosphate. Reaction R01529.
(5) From the product of step 3: D-Ribulose 5-phosphate <=> D-Ribose 5-phosphate. Reaction R01056 (rpiA), as in step 5 of module M00007.
(6) D-Ribose 5-phosphate + D-Xylulose 5-phosphate <=> Sedoheptulose 7-phosphate + D-Glyceraldehyde 3-phosphate. Reaction R01641 (tkt), as in step 3 of module M00007.
(7) Sedoheptulose 7-phosphate + D-Glyceraldehyde 3-phosphate <=> D-Erythrose 4-phosphate + D-Fructose 6-phosphate. Reaction R08575 (fsa), as in step 2 of module M00007.
(8) D-Erythrose 4-phosphate + D-Xylulose 5-phosphate <=> D-Fructose 6-phosphate + D-Glyceraldehyde 3-phosphate. Reaction R01067 (tkt), as in step 1 of module M00007.
(9) D-Fructose 6-phosphate <=> alpha-D-Glucose 6-phosphate. alpha-D-Glucose 6-phosphate <=> D-Fructose 6-phosphate (R13199, EC 5.3.1.9). Catalysed by glucose-6-phosphate isomerase: pgi (ACLISE_07575).
(10) alpha-D-Glucose 6-phosphate <=> beta-D-Glucose 6-phosphate (R02739, EC 5.3.1.9). Catalysed by glucose-6-phosphate isomerase: pgi.

Further reactions:
* D-Fructose 1,6-bisphosphate => D-Fructose 6-phosphate. D-Fructose 1,6-bisphosphate + H2O <=> D-Fructose 6-phosphate + Orthophosphate (R00762, EC 3.1.3.11). Catalysed by fructose-1,6-bisphosphatase II / sedoheptulose-1,7-bisphosphatase: glpX (ACLISE_11070).
* alpha-D-Glucose 6-phosphate <=> beta-D-Fructose 6-phosphate (R02740, EC 5.3.1.9). Catalysed by glucose-6-phosphate isomerase: pgi.
* 2-Deoxy-D-ribose 5-phosphate <=> D-Glyceraldehyde 3-phosphate. 2-Deoxy-D-ribose 5-phosphate <=> D-Glyceraldehyde 3-phosphate + Acetaldehyde (R01066, EC 4.1.2.4). Catalysed by deoxyribose-phosphate aldolase: deoC (ACLISE_01505).

Modules complete in this genome:
* Pentose phosphate pathway, oxidative phase, glucose-6P => ribulose-5P (M00006)
* Pentose phosphate pathway, non-oxidative phase, fructose-6P => ribose-5P (M00007)
* Entner-Doudoroff pathway, glucose-6P => glyceraldehyde-3P + pyruvate (M00008)
